Organism: Penelope pileata. Proteins placed by automatic annotation (unreviewed entries).

Member: leukotriene-A4 hydrolase (EC 3.3.2.6). Genes: Lta4h (PENPIL_R00440, A0A851PFM7)
  leukotriene A4 + H2O = leukotriene B4 [RHEA:22324]

Pathway: leukotriene B4 biosynthesis (lipid metabolism) in Penelope pileata.
